Protein homeostasis > ubiquitin-proteasome system > 26S proteasome > 20S core particle > beta-type components
Setaria viridis, MapMan bin assignment (PLAZA 5.0)

Identifier: 19.2.5.1.2
Parent bin: Protein homeostasis > ubiquitin-proteasome system > 26S proteasome > 20S core particle
Child terms with annotated genes: Protein homeostasis > ubiquitin-proteasome system > 26S proteasome > 20S core particle > beta-type components > component beta type-1 (2); Protein homeostasis > ubiquitin-proteasome system > 26S proteasome > 20S core particle > beta-type components > component beta type-2 (3); Protein homeostasis > ubiquitin-proteasome system > 26S proteasome > 20S core particle > beta-type components > component beta type-3 (2); Protein homeostasis > ubiquitin-proteasome system > 26S proteasome > 20S core particle > beta-type components > component beta type-4 (1); Protein homeostasis > ubiquitin-proteasome system > 26S proteasome > 20S core particle > beta-type components > component beta type-5 (1); Protein homeostasis > ubiquitin-proteasome system > 26S proteasome > 20S core particle > beta-type components > component beta type-6 (2); Protein homeostasis > ubiquitin-proteasome system > 26S proteasome > 20S core particle > beta-type components > component beta type-7 (1)

Protein homeostasis > ubiquitin-proteasome system > 26S proteasome > 20S core particle > beta-type components > component beta type-1 (2):
LOC117839988, LOC117852736

Protein homeostasis > ubiquitin-proteasome system > 26S proteasome > 20S core particle > beta-type components > component beta type-2 (3):
- LOC117848901 (proteasome subunit beta type-7-A)
- LOC117855909 (proteasome subunit beta type-7-A)
- LOC117857831 (proteasome subunit beta type-7-A-like)

Protein homeostasis > ubiquitin-proteasome system > 26S proteasome > 20S core particle > beta-type components > component beta type-3 (2):
LOC117854208, LOC117855190

Protein homeostasis > ubiquitin-proteasome system > 26S proteasome > 20S core particle > beta-type components > component beta type-4 (1):
LOC117839102

Protein homeostasis > ubiquitin-proteasome system > 26S proteasome > 20S core particle > beta-type components > component beta type-5 (1):
- LOC117852617 (proteasome subunit beta type-5-A)

Protein homeostasis > ubiquitin-proteasome system > 26S proteasome > 20S core particle > beta-type components > component beta type-6 (2):
LOC117843629, LOC117859815

Protein homeostasis > ubiquitin-proteasome system > 26S proteasome > 20S core particle > beta-type components > component beta type-7 (1):
LOC117844710
